Organism: Aphelocoma coerulescens. Proteins placed by automatic annotation (unreviewed entries).

Member: succinate-semialdehyde dehydrogenase (NAD(+)) (EC 1.2.1.24); succinate-semialdehyde dehydrogenase [NAD(P)(+)] (EC 1.2.1.16). Genes: Aldh5a1 (APHCOE_R04129, A0A7K7BVW2)
  succinate semialdehyde + NAD(+) + H2O = succinate + NADH + 2 H(+) [RHEA:13217]

Pathway: 4-aminobutanoate degradation (amino-acid degradation) in Aphelocoma coerulescens.
